Organism: Roseibium aggregatum. Proteins placed by automatic annotation (unreviewed entries).

Member: 3-hydroxyacyl-CoA dehydrogenase (EC 1.1.1.35). Genes: fadJ_1 (LAL4801_02655, A0A0M6Y3U3), fadJ_2 (LAL4801_03628, A0A0M6Y8P4)
  a (3S)-3-hydroxyacyl-CoA + NAD(+) = a 3-oxoacyl-CoA + NADH + H(+) [RHEA:22432]
Other members. Genes: paaF_3 (LAL4801_02318, A0A0M6Y189)

Pathway: fatty acid beta-oxidation (lipid metabolism) in Roseibium aggregatum.
